Nitrate reduction (assimilation) in Sphingobacterium gobiense

Class: Nitrogen metabolism. Proteins placed by automatic annotation (unreviewed entries).

Other members. Genes: C5749_10795 (A0A2S9JLF4)
